RNA biosynthesis > RNA polymerase II-dependent transcription > transcription termination > R-loop removal
Oropetium thomaeum, MapMan bin assignment (PLAZA 5.0)

Identifier: 15.3.6.2
Parent bin: RNA biosynthesis > RNA polymerase II-dependent transcription > transcription termination
Child terms with annotated genes: RNA biosynthesis > RNA polymerase II-dependent transcription > transcription termination > R-loop removal > R-loop reader protein (ALBA1/2) (5); RNA biosynthesis > RNA polymerase II-dependent transcription > transcription termination > R-loop removal > type-1A topoisomerase (TOP3b) (1); RNA biosynthesis > RNA polymerase II-dependent transcription > transcription termination > R-loop removal > plastidial DNA:RNA hybrid helicase (RHON1) (1)

RNA biosynthesis > RNA polymerase II-dependent transcription > transcription termination > R-loop removal > R-loop reader protein (ALBA1/2) (5):
Ot_Chr2_g17508, Ot_Chr10_g25558, Ot_Chr1_g18536, Ot_Chr3_g27906, Ot_Chr5_gn36331

RNA biosynthesis > RNA polymerase II-dependent transcription > transcription termination > R-loop removal > type-1A topoisomerase (TOP3b) (1):
Ot_Chr2_g24271

RNA biosynthesis > RNA polymerase II-dependent transcription > transcription termination > R-loop removal > plastidial DNA:RNA hybrid helicase (RHON1) (1):
Ot_Chr1_g04580
